Organism: Oryza sativa Kitaake
Source: MapMan bin assignment (PLAZA 5.0)

Genes assigned to this bin (3):
- OsKitaake01g308300
- OsKitaake06g185400
- OsKitaake02g098000

MapMan bin: Protein biosynthesis > ribosome biogenesis > small ribosomal subunit (SSU) > SSU proteome > component RPS24
Identifier: 17.1.3.1.25
Parent bin: Protein biosynthesis > ribosome biogenesis > small ribosomal subunit (SSU) > SSU proteome
